A KEGG organism pathway
Organism: Acinetobacter pittii (Prokaryotes > Bacteria > other Gammaproteobacteria > Acinetobacter)
The steps and any description are KEGG's general ones. This genome's genes are matched to them by orthology.

[Reactions]
  Anthraniloyl-CoA => 2-Methylquinolin-4-ol. Anthraniloyl-CoA + 2 Malonyl-CoA <=> 2-Methylquinolin-4-ol + 3 CO2 + 3 CoA (R12049, EC 2.3.1.-). Catalysed by acyl carrier protein: BDGL_003422, acpP2 (BDGL_003423), acpP (BDGL_000089).
  O-Phospho-L-serine => N-[(2S)-2-Amino-2-carboxyethyl]-L-glutamate. O-Phospho-L-serine + L-Glutamate <=> N-[(2S)-2-Amino-2-carboxyethyl]-L-glutamate + Orthophosphate (R11705, EC 2.5.1.140). Catalysed by N-(2-amino-2-carboxyethyl)-L-glutamate synthase: cysM (BDGL_001497).
  N-[(2S)-2-Amino-2-carboxyethyl]-L-glutamate => L-2,3-Diaminopropanoate. N-[(2S)-2-Amino-2-carboxyethyl]-L-glutamate + NAD+ + H2O <=> 2-Oxoglutarate + L-2,3-Diaminopropanoate + NADH + H+ (R11655, EC 1.5.1.51). Catalysed by N-[(2S)-2-amino-2-carboxyethyl]-L-glutamate dehydrogenase: ocd2 (BDGL_001498).

[Compounds on the reference map, across all species]
ATP; Pyruvate; Acetyl-CoA; L-Glutamate; 2-Oxoglutarate; Oxaloacetate; L-Aspartate; FMN; L-Arginine; L-Serine; Phosphoenolpyruvate; L-Ornithine; L-Tyrosine; Malonyl-CoA; D-Fructose 6-phosphate; Nitrite; D-Glucose 6-phosphate; Anthranilate; Isopentenyl diphosphate; 3-Phospho-D-glycerate; Chorismate; Prephenate; D-Erythrose 4-phosphate; Geranylgeranyl diphosphate; L-Aspartate 4-semialdehyde; trans,trans-Farnesyl diphosphate; O-Acetyl-L-serine; O-Phospho-L-serine; 3-(4-Hydroxyphenyl)pyruvate; Puromycin; Pentalenene; Anthraniloyl-CoA; 3-Phosphonopyruvate; Phosphonoacetaldehyde; L-2,3-Diaminopropanoate; N(omega)-Hydroxyarginine; 2-Hydroxyethylphosphonate; (S)-2-Hydroxypropylphosphonate; Fosfomycin; 3'-Keto-3'-deoxy-ATP; 3'-Keto-3'-deoxy-AMP; 3'-Amino-3'-deoxy-AMP; N6,N6,O-Tridemethylpuromycin-5'-phosphate; N-Acetyl-N6,N6,O-tridemethylpuromycin-5'-phosphate; N-Acetyl-N6,O-didemethylpuromycin-5'-phosphate; N-Acetyl-O-demethylpuromycin-5'-phosphate; N-Acetyl-O-demethylpuromycin; N-Acetylpuromycin; Hydroxyurea; Cycloserine; Fumagillin; Aurachin D; 3-Amino-4-hydroxybenzoate; Kanosamine; Kanosamine 6-phosphate; Terpentetriene; Terpentedienyl diphosphate; Pentalen-13-al; Pentalenolactone F; Pentalenolactone D; 1-Deoxy-11-oxopentalenate; Neopentalenolactone D; 1-Deoxy-11beta-hydroxypentalenate; 1-Deoxypentalenate; Pentalenate; Pentalenolactone; O-Ureido-L-serine; O-Ureido-D-serine; 3-Dehydro-D-glucose 6-phosphate; L-Dihydroanticapsin; L-Anticapsin; Bacilysin; 3-[(4R)-4-Hydroxycyclohexa-1,5-dien-1-yl]-2-oxopropanoate; N3-Fumaroyl-L-2,3-diaminopropanoate; Dapdiamide A; Dapdiamide B; Dapdiamide C; 3-{[(2E)-4-Amino-4-oxobut-2-enoyl]amino}-L-alanine; 3-[(1E,4R)-4-Hydroxycyclohex-2-en-1-ylidene]-2-oxopropanoate; (3E)-3-[(1R,5R,6S)-5-Hydroxy-7-oxabicyclo[4.1.0]heptan-2-ylidene]-2-oxopropanoate; 3-[(1R,2S,5R,6S)-5-Hydroxy-7-oxabicyclo[4.1.0]heptan-2-yl]-2-oxopropanoate; Terpentecin; Aurachin B; 4-Hydroxy-2-methyl-3-oxo-4-[(2E,6E)-farnesyl]-3,4-dihydroquinoline 1-oxide; Aurachin C; N-[(2S)-2-Amino-2-carboxyethyl]-L-glutamate; 8-Amino-8-demethylriboflavin; Roseoflavin; 8-Demethyl-8-(methylamino)riboflavin; 8-Demethyl-8-formylriboflavin 5'-phosphate; 8-Carboxy-8-demethylriboflavin 5'-phosphate; 8-Amino-8-demethylriboflavin 5'-phosphate; 2-Methylquinolin-4-ol; Aurachin B epoxide; Aurachin A; Cytidine 5'-{[hydroxy(2-hydroxyethyl)phosphonoyl]phosphate}; Cytidine 5'-({hydroxy[(S)-2-hydroxypropyl]phosphonoyl}phosphate); (2S)-2-Nitrobutanedioate; Cremeomycin; 3-Amino-2-hydroxy-4-methoxybenzoate; 3-Amino-2,4-dihydroxybenzoate; (+)-exo-beta-Bergamotene; Fumagillol; 5-Dehydrofumagillol; 5-Dehydro-6-demethoxyfumagillol; 5-Dehydro-6-demethoxy-6-hydroxyfumagillol; Prefumagillin; Dodecapentaenoyl-[acyl-carrier protein]

This pathway is Biosynthesis of various antibiotics - Acinetobacter pittii.
KEGG pathway acc00998
Class: Metabolism > Biosynthesis of other secondary metabolites

[Related pathways]
  Glycolysis / Gluconeogenesis; Citrate cycle (TCA cycle); Pentose phosphate pathway; Arginine biosynthesis; Alanine, aspartate and glutamate metabolism; Glycine, serine and threonine metabolism; Phenylalanine, tyrosine and tryptophan biosynthesis; Phosphonate and phosphinate metabolism; Terpenoid backbone biosynthesis
